MapMan bin: Phytohormone action > signalling peptides > NCRP (non-cysteine-rich-peptide) category > CLE-TDIF-peptide activity > TDIF-peptide receptor (PXY)
Species: Helianthus annuus
Database: MapMan bin assignment (PLAZA 5.0)
Identifier: 11.10.1.9.2
Parent bin: Phytohormone action > signalling peptides > NCRP (non-cysteine-rich-peptide) category > CLE-TDIF-peptide activity

Genes assigned to this bin (2):
- HanXRQChr13g0420541
- HanXRQChr14g0461311
